EMBL GEMs Clostridium estertheticum subsp estertheticum DSM 8809: Pyrimidine metabolism
Organism: Clostridium estertheticum subsp estertheticum DSM 8809
6 reactions and 7 genes.
The model file names no subsystems; reactions are grouped by the subsystem or pathway that their identifiers have in BiGG, VMH, KEGG or MetaCyc, so a group may be only a fragment of its pathway.

reaction | equation | compartment | EC | gene rule | PMID
DCMPDA: DCMP deaminase | DCMP + H+ + H2O ⇌ DUMP + Ammonium | cytosol | 3.5.4.12 | LL032_RS07350 | -
DCTPD2: DCTP deaminase | CTP + H+ + H2O → Ammonium + UTP | cytosol | 3.5.4.13 | dcd | -
NTP7: Nucleoside-triphosphatase (UTP) | H2O + UTP → H+ + Phosphate + UDP | cytosol | 3.6.1.5 | WP_071611185.1 | -
PYNP1: Pyrimidine-nucleoside phosphorylase (cytosine) | Cytosine + Alpha-D-Ribose 1-phosphate → Cytidine + Phosphate | cytosol | 2.4.2.2 | LL032_RS21610 or LL032_RS21070 | -
ITCY: ITP:cytidine 5'-phosphotransferase | Cytidine + ITP → CMP + H+ + IDP | cytosol | 2.7.1.48 | udk | -
URIK3: Uridine kinase (ITP:Uridine) | ITP + Uridine → H+ + IDP + UMP | cytosol | 2.7.1.48 | udk or LL032_RS10990 | -

Genes: LL032_RS07350, dcd, udk, WP_071611185.1, LL032_RS21610, LL032_RS21070, LL032_RS10990